A KEGG organism pathway
Organism: Bergeyella cardium (Prokaryotes > Bacteria > Bacteroidota > Bergeyella)
Projected from a reference pathway through KEGG orthologs, so not all of it need apply to this organism.

Reactions:
* UDP-alpha-D-galactose <=> UDP-glucose. UDP-glucose <=> UDP-alpha-D-galactose (R00291, EC 5.1.3.2). Catalysed by UDP-glucose 4-epimerase: galE (DBX24_00175).
* D-Tagatose 6-phosphate <=> D-Tagatose 1,6-bisphosphate. D-Tagatose 6-phosphate + ATP <=> D-Tagatose 1,6-bisphosphate + ADP (R03236, EC 2.7.1.11). Catalysed by 6-phosphofructokinase 1: pfkA (DBX24_00760).
* D-Tagatose 6-phosphate <=> D-Tagatose 1,6-bisphosphate. CTP + D-Tagatose 6-phosphate <=> CDP + D-Tagatose 1,6-bisphosphate (R03237, EC 2.7.1.11). Catalysed by 6-phosphofructokinase 1: pfkA.
* D-Tagatose 6-phosphate <=> D-Tagatose 1,6-bisphosphate. UTP + D-Tagatose 6-phosphate <=> UDP + D-Tagatose 1,6-bisphosphate (R03238, EC 2.7.1.11). Catalysed by 6-phosphofructokinase 1: pfkA.
* D-Tagatose 6-phosphate <=> D-Tagatose 1,6-bisphosphate. ITP + D-Tagatose 6-phosphate <=> IDP + D-Tagatose 1,6-bisphosphate (R03239, EC 2.7.1.11). Catalysed by 6-phosphofructokinase 1: pfkA.
* alpha-D-Glucose <=> alpha-D-Glucose 6-phosphate. ATP + alpha-D-Glucose <=> ADP + alpha-D-Glucose 6-phosphate (R01786, EC 2.7.1.2). Catalysed by glucokinase: DBX24_00835.
* D-Glucose 1-phosphate <=> alpha-D-Glucose 6-phosphate (R00959, EC 5.4.2.2). Catalysed by phosphoglucomutase: DBX24_09225.

Compounds on the reference map, across all species:
UDP-glucose; D-Glucose; UDP-alpha-D-galactose; D-Fructose 6-phosphate; Sucrose; D-Fructose; D-Glucose 1-phosphate; Glycerone phosphate; Glycerol; D-Glyceraldehyde 3-phosphate; D-Galactose; myo-Inositol; D-Mannose; Lactose; alpha-D-Glucose; alpha-D-Galactose 1-phosphate; Raffinose; D-Glyceraldehyde; alpha-D-Glucose 6-phosphate; D-Sorbitol; D-Tagatose; D-Galactonate; alpha-D-Galactose; D-Tagatose 6-phosphate; D-Galactose 6-phosphate; N-Acetyl-D-galactosamine; 2-Dehydro-3-deoxy-D-galactonate; alpha-D-Galactosyl-(1->3)-1D-myo-inositol; 2-Dehydro-3-deoxy-6-phospho-D-galactonate; Stachyose; Galactitol; D-Galactosamine; D-Galactono-1,5-lactone; D-Galactono-1,4-lactone; UDP-alpha-D-galactofuranose; D-Tagatose 1,6-bisphosphate; Lactose 6'-phosphate; Melibiitol; Epimelibiose; 3-beta-D-Galactosyl-sn-glycerol; Melibiose; D-Gal alpha 1->6D-Gal alpha 1->6D-Glucose; Galactan; Galactitol 1-phosphate; N-Acetyl-D-galactosamine 6-phosphate; D-Galactosamine 6-phosphate

This pathway is Galactose metabolism - Bergeyella cardium.
KEGG pathway bcad00052
Class: Metabolism > Carbohydrate metabolism

Related pathways:
* Glycolysis / Gluconeogenesis; Pentose phosphate pathway; Pentose and glucuronate interconversions; Fructose and mannose metabolism; Amino sugar and nucleotide sugar metabolism
